Organism: Clostridium intestinale URNW. Proteins placed by automatic annotation (unreviewed entries).

Sub-pathway: isopentenyl diphosphate from 1-deoxy-D-xylulose 5-phosphate
Step 1 of 6: 1-deoxy-D-xylulose-5-phosphate reductoisomerase (EC 1.1.1.267). Genes: dxr (CINTURNW_2110, U2N756)
  2-C-methyl-D-erythritol 4-phosphate + NADP(+) = 1-deoxy-D-xylulose 5-phosphate + NADPH + H(+) [RHEA:13717]
Step 2 of 6: 2-C-methyl-D-erythritol 4-phosphate cytidylyltransferase (EC 2.7.7.60). Genes: ispD (CINTURNW_0028, U2NAM2)
  2-C-methyl-D-erythritol 4-phosphate + CTP + H(+) = 4-CDP-2-C-methyl-D-erythritol + diphosphate [RHEA:13429]
Step 3 of 6: 4-(cytidine 5'-diphospho)-2-C-methyl-D-erythritol kinase (EC 2.7.1.148). Genes: ispE (CINTURNW_0396, U2NSL9)
  4-CDP-2-C-methyl-D-erythritol + ATP = 4-CDP-2-C-methyl-D-erythritol 2-phosphate + ADP + H(+) [RHEA:18437]
Step 4 of 6: 2-C-methyl-D-erythritol 2,4-cyclodiphosphate synthase (EC 4.6.1.12). Genes: ispF (CINTURNW_3234, U2N1L2)
  4-CDP-2-C-methyl-D-erythritol 2-phosphate = 2-C-methyl-D-erythritol 2,4-cyclic diphosphate + CMP [RHEA:23864]
Step 5 of 6: (E)-4-hydroxy-3-methylbut-2-enyl-diphosphate synthase (flavodoxin) (EC 1.17.7.3). Genes: ispG (CINTURNW_2108, U2N678)
  (2E)-4-hydroxy-3-methylbut-2-enyl diphosphate + oxidized [flavodoxin] + H2O + 2 H(+) = 2-C-methyl-D-erythritol 2,4-cyclic diphosphate + reduced [flavodoxin] [RHEA:43604]
Step 6 of 6: 4-hydroxy-3-methylbut-2-enyl diphosphate reductase (EC 1.17.7.4). Genes: ispH (CINTURNW_2069, U2PWI4)
  dimethylallyl diphosphate + 2 oxidized [2Fe-2S]-[ferredoxin] + H2O = (2E)-4-hydroxy-3-methylbut-2-enyl diphosphate + 2 reduced [2Fe-2S]-[ferredoxin] + 2 H(+) [RHEA:24825]
  isopentenyl diphosphate + 2 oxidized [2Fe-2S]-[ferredoxin] + H2O = (2E)-4-hydroxy-3-methylbut-2-enyl diphosphate + 2 reduced [2Fe-2S]-[ferredoxin] + 2 H(+) [RHEA:24488]

Pathway: isopentenyl diphosphate biosynthesis via DXP pathway (isoprenoid biosynthesis) in Clostridium intestinale URNW.
